RIOK1 and RIOK2 in EGFR- and PI3K-mediated tumorigenesis
Gallus gallus pathway, WikiPathways WP3873
This pathway was inferred from Homo sapiens pathway WP3873.gpml (WP3873_r127936) with a 86.0% conversion rate.
Classified as: glioblastoma; cancer; altered stress response pathway; altered phosphatidylinositol 3-kinase-Akt signaling pathway; cancer pathway

This pathway is based on figure 7 from Read et al. When over-expressed the RIOK1 and RIOK2 proteins signal downstream of Akt to induce tumorigensis. RIOK2 also regulates signaling upstream of AKT through stimulation of the mTORC2 complex (indicated by red interactions). In the absence of RIOK1 and RIOK2 (indicated by blue interactions) the p53-dependent ribosomal stress checkpoint via RPL1 is induced.

Interactions (the order is not curated; it follows the arrows of the diagram):
1. PIK3CA -> AKT1 (inhibited by PTEN)
2. EGFR -> (AKT1, AKT2, AKT3)
3. (AKT1, AKT2, AKT3) -> RIOK1:RIOK2 complex
4. (AKT1, AKT2, AKT3) -| FOXO3
5. RIOK1:RIOK2 complex -> MTOR:RICTOR:MLST8:MAPKAP1 complex
6. RIOK1:RIOK2 complex -> RPL11
7. RIOK1:RIOK2 complex -> Tumorigenesis
8. MTOR:RICTOR:MLST8:MAPKAP1 complex -> AKT1
9. RPL11 -> TP53
10. TP53 -> [Apoptosis]
11. FOXO3 -| Chemosensitivity ([Cell Cycle Arrest], [Apoptosis])

Genes and proteins (15): PTEN, RIOK1, PIK3CA, AKT1, RPL11, FOXO3, RIOK2, EGFR, MTOR, TP53, AKT2, AKT3, RICTOR, MLST8, MAPKAP1

Linked pathways: Cell Cycle Arrest; Apoptosis
Diagram labels: L11 Ribosomal Stress Response
Notes on components:
- AKT1: AKT Not Specified
- AKT2: AKT Not Specified
- AKT3: AKT Not Specified
References:
- Read RD et al. (2013) A kinome-wide RNAi screen in Drosophila Glia reveals that the RIO kinases mediate cell proliferation and survival through TORC2-Akt signaling in glioblastoma. PLoS Genet. PMID 23459592